# Protein biosynthesis > translation initiation > Pre-Initiation Complex (PIC) module

Organism: Trochodendron aralioides
Source: MapMan bin assignment (PLAZA 5.0)

Protein biosynthesis > translation initiation > Pre-Initiation Complex (PIC) module > eIF1 PIC assembly factor activity (8):
TAR636G2341, TAR374G0744, TAR629G0051, TAR627G0346, TAR626G0021, TAR626G0334, TAR629G1301, TAR624G1287

Protein biosynthesis > translation initiation > Pre-Initiation Complex (PIC) module > eIF2 Met-tRNA binding factor activity (25):
- TAR197G0006
- TAR209G0005
- TAR365G0326
- TAR365G0486
- TAR365G1161
- TAR365G1231
- TAR369G0620
- TAR371G0108
- TAR374G0538
- TAR383G0367
- TAR624G1408
- TAR626G1035
- TAR628G1140
- TAR629G0462
- TAR629G1294
- TAR629G1351
- TAR633G0271
- TAR633G1073
- TAR633G2507
- TAR636G0205
- TAR636G0376
- TAR636G0387
- TAR636G0937
- TAR636G2059
- TAR701G0001

Protein biosynthesis > translation initiation > Pre-Initiation Complex (PIC) module > eIF3 mRNA-to-PIC binding complex (28):
TAR365G0313 TAR365G0796 TAR365G1195 TAR369G0377 TAR369G1030 TAR371G0008 TAR371G0709 TAR374G0282 TAR374G0864 TAR375G0149 TAR375G0365 TAR375G0643 TAR376G0581 TAR383G0581 TAR383G0809 TAR383G1060 TAR622G0065 TAR622G0123 TAR623G1287 TAR623G1380 TAR626G0558 TAR626G0815 TAR627G1095 TAR628G1324 TAR633G0793
TAR636G0975 TAR636G1259 TAR636G2356

Identifier: 17.4.1
Parent bin: Protein biosynthesis > translation initiation
Child terms with annotated genes: Protein biosynthesis > translation initiation > Pre-Initiation Complex (PIC) module > eIF1 PIC assembly factor activity (8); Protein biosynthesis > translation initiation > Pre-Initiation Complex (PIC) module > eIF2 Met-tRNA binding factor activity (25); Protein biosynthesis > translation initiation > Pre-Initiation Complex (PIC) module > eIF3 mRNA-to-PIC binding complex (28)
